Pyrimidine metabolism in Flavobacterium frigidarium
Subsystem of Flavobacterium_frigidarium_A3_bc50__testmultiplegenomes.RAST.fbamodel (TheMEMOLab/SalmonMicrobialGenomeAtlas_SMGA), a genome-scale metabolic model of Flavobacterium frigidarium. It holds 54 reactions and 32 genes.
The model file names no subsystems; reactions are grouped by the subsystem or pathway that their identifiers have in BiGG, VMH, KEGG or MetaCyc, so a group may be only a fragment of its pathway.

- ATP + CMP + H+ <=> ADP + CDP in the cytosol_0. ATP:CMP phosphotransferase (EC 2.7.4.14, 2.7.4.25), encoded by Flavobacterium_frigidarium_A3_bc50__testmultiplegenomes.RAST.CDS.1973.
- CDP + trdrd => H2O + dCDP + trdox in the cytosol_0. 2'-Deoxycytidine diphosphate:oxidized-thioredoxin 2'-oxidoreductase (EC 1.17.4.1), encoded by Flavobacterium_frigidarium_A3_bc50__testmultiplegenomes.RAST.CDS.3142 or Flavobacterium_frigidarium_A3_bc50__testmultiplegenomes.RAST.CDS.3141.
- ATP + dCDP <=> ADP + dCTP in the cytosol_0. ATP dCDP phosphotransferase (EC 2.7.4.6), encoded by Flavobacterium_frigidarium_A3_bc50__testmultiplegenomes.RAST.CDS.1073.
- dCTP + Cytidine <=> CMP + H+ + dCDP in the cytosol_0. dCTP:cytidine 5'-phosphotransferase (EC 2.7.1.48), encoded by Flavobacterium_frigidarium_A3_bc50__testmultiplegenomes.RAST.CDS.2758.
- ATP + H+ + dCMP <=> ADP + dCDP in the cytosol_0. ATP dCMP phosphotransferase (EC 2.7.4.14, 2.7.4.25), encoded by Flavobacterium_frigidarium_A3_bc50__testmultiplegenomes.RAST.CDS.1973.
- Uridine + dCTP <=> H+ + UMP + dCDP in the cytosol_0. dCTP:uridine 5'-phosphotransferase (EC 2.7.1.48), encoded by Flavobacterium_frigidarium_A3_bc50__testmultiplegenomes.RAST.CDS.2758.
- dATP + Uridine <=> H+ + UMP + dADP in the cytosol_0. dATP:uridine 5'-phosphotransferase (EC 2.7.1.48), encoded by Flavobacterium_frigidarium_A3_bc50__testmultiplegenomes.RAST.CDS.2758.
- H2O + UMP => Phosphate + Uridine in the cytosol_0. Uridine 5'-monophosphate phosphohydrolase (EC 3.1.3.5), encoded by Flavobacterium_frigidarium_A3_bc50__testmultiplegenomes.RAST.CDS.418 or (Flavobacterium_frigidarium_A3_bc50__testmultiplegenomes.RAST.CDS.2324 or Flavobacterium_frigidarium_A3_bc50__testmultiplegenomes.RAST.CDS.2323) or Flavobacterium_frigidarium_A3_bc50__testmultiplegenomes.RAST.CDS.573.
- Uridine + TTP => H+ + UMP + dTDP in the cytosol_0. dTTP:uridine 5'-phosphotransferase (EC 2.7.1.48), encoded by Flavobacterium_frigidarium_A3_bc50__testmultiplegenomes.RAST.CDS.2758.
- dGTP + Uridine <=> H+ + UMP + dGDP in the cytosol_0. dGTP:uridine 5'-phosphotransferase (EC 2.7.1.48), encoded by Flavobacterium_frigidarium_A3_bc50__testmultiplegenomes.RAST.CDS.2758.
- ATP + H+ + UMP <=> ADP + UDP in the cytosol_0. ATP UMP phosphotransferase (EC 2.7.4.14, 2.7.4.22, 2.7.4.4), encoded by Flavobacterium_frigidarium_A3_bc50__testmultiplegenomes.RAST.CDS.3198.
- Uridine + dUTP <=> H+ + UMP + dUDP in the cytosol_0. dUTP:uridine 5'-phosphotransferase (EC 2.7.1.48), encoded by Flavobacterium_frigidarium_A3_bc50__testmultiplegenomes.RAST.CDS.2758.
- ITP + Uridine <=> H+ + IDP + UMP in the cytosol_0. ITP:uridine 5'-phosphotransferase (EC 2.7.1.48), encoded by Flavobacterium_frigidarium_A3_bc50__testmultiplegenomes.RAST.CDS.2758.
- ITP + Cytidine <=> CMP + H+ + IDP in the cytosol_0. ITP:cytidine 5'-phosphotransferase (EC 2.7.1.48), encoded by Flavobacterium_frigidarium_A3_bc50__testmultiplegenomes.RAST.CDS.2758.
- dUTP + Cytidine <=> CMP + H+ + dUDP in the cytosol_0. dUTP:cytidine 5'-phosphotransferase (EC 2.7.1.48), encoded by Flavobacterium_frigidarium_A3_bc50__testmultiplegenomes.RAST.CDS.2758.
- ATP + dUDP <=> ADP + dUTP in the cytosol_0. ATP dUDP phosphotransferase (EC 2.7.4.6), encoded by Flavobacterium_frigidarium_A3_bc50__testmultiplegenomes.RAST.CDS.1073.
- H2O + dUTP => PPi + 2 H+ + dUMP in the cytosol_0. dUTP nucleotidohydrolase (EC 3.6.1.19, 3.6.1.23), encoded by Flavobacterium_frigidarium_A3_bc50__testmultiplegenomes.RAST.CDS.119.
- H2O + dUMP => Phosphate + Deoxyuridine in the cytosol_0. 2 Deoxyuridine 5 monophosphate phosphohydrolase (EC 3.1.3.5), encoded by Flavobacterium_frigidarium_A3_bc50__testmultiplegenomes.RAST.CDS.573 or Flavobacterium_frigidarium_A3_bc50__testmultiplegenomes.RAST.CDS.573 or (Flavobacterium_frigidarium_A3_bc50__testmultiplegenomes.RAST.CDS.2323 or Flavobacterium_frigidarium_A3_bc50__testmultiplegenomes.RAST.CDS.2324) or Flavobacterium_frigidarium_A3_bc50__testmultiplegenomes.RAST.CDS.418.
- ATP + Deoxyuridine => ADP + H+ + dUMP in the cytosol_0. ATP:deoxyuridine 5'-phosphotransferase (EC 2.7.1.21), encoded by Flavobacterium_frigidarium_A3_bc50__testmultiplegenomes.RAST.CDS.3211.
- 5-10-Methylenetetrahydrofolate + dUMP => dTMP + Dihydrofolate in the cytosol_0. 5,10-Methylenetetrahydrofolate:dUMP C-methyltransferase (EC 2.1.1.45), encoded by Flavobacterium_frigidarium_A3_bc50__testmultiplegenomes.RAST.CDS.596.
- H2O + dTMP => Phosphate + Thymidine in the cytosol_0. Thymidylate 5'-phosphohydrolase (EC 3.1.3.35, 3.1.3.5), encoded by Flavobacterium_frigidarium_A3_bc50__testmultiplegenomes.RAST.CDS.418 or (Flavobacterium_frigidarium_A3_bc50__testmultiplegenomes.RAST.CDS.2323 or Flavobacterium_frigidarium_A3_bc50__testmultiplegenomes.RAST.CDS.2324) or Flavobacterium_frigidarium_A3_bc50__testmultiplegenomes.RAST.CDS.573.
- ATP + Thymidine => ADP + H+ + dTMP in the cytosol_0. ATP:thymidine 5'-phosphotransferase (EC 2.7.1.21), encoded by Flavobacterium_frigidarium_A3_bc50__testmultiplegenomes.RAST.CDS.3211.
- dTMP + H+ + ATP => ADP + dTDP in the cytosol_0. ATP:dTMP phosphotransferase (EC 2.7.4.12, 2.7.4.13, 2.7.4.9), encoded by unknown gene.
- ATP + dTDP <=> ADP + TTP in the cytosol_0. ATP dTDP phosphotransferase (EC 2.7.4.6), encoded by Flavobacterium_frigidarium_A3_bc50__testmultiplegenomes.RAST.CDS.1073.
- TTP + Cytidine => CMP + H+ + dTDP in the cytosol_0. dTTP:cytidine 5'-phosphotransferase (EC 2.7.1.48), encoded by Flavobacterium_frigidarium_A3_bc50__testmultiplegenomes.RAST.CDS.2758.
- Phosphate + Deoxyuridine <=> Uracil + deoxyribose-1-phosphate in the cytosol_0. deoxyuridine:orthophosphate 2-deoxy-D-ribosyltransferase (EC 2.4.2.1, 2.4.2.23, 2.4.2.3), encoded by Flavobacterium_frigidarium_A3_bc50__testmultiplegenomes.RAST.CDS.1903 or Flavobacterium_frigidarium_A3_bc50__testmultiplegenomes.RAST.CDS.859.
- Uracil + PRPP => PPi + H+ + UMP in the cytosol_0. UMP diphosphate phospho alpha D ribosyltransferase (EC 2.4.2.9), encoded by Flavobacterium_frigidarium_A3_bc50__testmultiplegenomes.RAST.CDS.142 and Flavobacterium_frigidarium_A3_bc50__testmultiplegenomes.RAST.CDS.1991.
- dGTP + Cytidine <=> CMP + H+ + dGDP in the cytosol_0. dGTP:cytidine 5'-phosphotransferase (EC 2.7.1.48), encoded by Flavobacterium_frigidarium_A3_bc50__testmultiplegenomes.RAST.CDS.2758.
- UTP + Uridine => UDP + H+ + UMP in the cytosol_0. UTP:uridine 5'-phosphotransferase (EC 2.7.1.48), encoded by Flavobacterium_frigidarium_A3_bc50__testmultiplegenomes.RAST.CDS.2758.
- GTP + Uridine => GDP + H+ + UMP in the cytosol_0. GTP:uridine 5'-phosphotransferase (EC 2.7.1.48), encoded by Flavobacterium_frigidarium_A3_bc50__testmultiplegenomes.RAST.CDS.2758.
- ATP + Uridine => ADP + H+ + UMP in the cytosol_0. ATP:uridine 5'-phosphotransferase (EC 2.7.1.48), encoded by Flavobacterium_frigidarium_A3_bc50__testmultiplegenomes.RAST.CDS.2758.
- dATP + Cytidine <=> CMP + H+ + dADP in the cytosol_0. dATP:cytidine 5'-phosphotransferase (EC 2.7.1.48), encoded by Flavobacterium_frigidarium_A3_bc50__testmultiplegenomes.RAST.CDS.2758.
- NADPH + H+ + trdox <=> NADP + trdrd in the cytosol_0. NADPH oxidized thioredoxin oxidoreductase (EC 1.6.4.5, 1.8.1.9), encoded by Flavobacterium_frigidarium_A3_bc50__testmultiplegenomes.RAST.CDS.885 or Flavobacterium_frigidarium_A3_bc50__testmultiplegenomes.RAST.CDS.2396 or Flavobacterium_frigidarium_A3_bc50__testmultiplegenomes.RAST.CDS.3158 or Flavobacterium_frigidarium_A3_bc50__testmultiplegenomes.RAST.CDS.622.
- UDP + trdrd => H2O + dUDP + trdox in the cytosol_0. 2 Deoxyuridine 5 diphosphate oxidized thioredoxin 2 oxidoreductase (EC 1.17.4.1), encoded by Flavobacterium_frigidarium_A3_bc50__testmultiplegenomes.RAST.CDS.3142 or Flavobacterium_frigidarium_A3_bc50__testmultiplegenomes.RAST.CDS.3141.
- ATP + CDP <=> ADP + CTP in the cytosol_0. ATP CDP phosphotransferase (EC 2.7.4.6), encoded by Flavobacterium_frigidarium_A3_bc50__testmultiplegenomes.RAST.CDS.1073.
- H2O + CTP => PPi + CMP + 2 H+ in the cytosol_0. CTP diphosphohydrolase diphosphate forming (EC 3.6.1.-, 3.6.1.65, 3.6.1.8), encoded by Flavobacterium_frigidarium_A3_bc50__testmultiplegenomes.RAST.CDS.2438.
- ATP + 2'-Deoxy-5-hydroxymethylcytidine-5'-diphosphate => ADP + 2'-Deoxy-5-hydroxymethylcytidine-5'-triphosphate in the cytosol_0. ATP 2 deoxy 5 hydroxymethylcytidine 5 diphosphate phosphotransferase (EC 2.7.4.6), encoded by Flavobacterium_frigidarium_A3_bc50__testmultiplegenomes.RAST.CDS.1073.
- H2O + dCMP => Phosphate + Deoxycytidine in the cytosol_0. 2'-Deoxycytidine 5'-monophosphate phosphohydrolase (EC 3.1.3.-, 3.1.3.5), encoded by Flavobacterium_frigidarium_A3_bc50__testmultiplegenomes.RAST.CDS.573 or (Flavobacterium_frigidarium_A3_bc50__testmultiplegenomes.RAST.CDS.2323 or Flavobacterium_frigidarium_A3_bc50__testmultiplegenomes.RAST.CDS.2324) or Flavobacterium_frigidarium_A3_bc50__testmultiplegenomes.RAST.CDS.418.
- H2O + H+ + Deoxycytidine => NH3 + Deoxyuridine in the cytosol_0. Deoxycytidine aminohydrolase (EC 3.5.4.14, 3.5.4.5), encoded by Flavobacterium_frigidarium_A3_bc50__testmultiplegenomes.RAST.CDS.667.
- H2O + H+ + dCMP => NH3 + dUMP in the cytosol_0. dCMP aminohydrolase (EC 3.5.4.12), encoded by Flavobacterium_frigidarium_A3_bc50__testmultiplegenomes.RAST.CDS.3148.
- PRPP + Orotate => PPi + H+ + Orotidylic acid in the cytosol_0. Orotidine 5 phosphate diphosphate phospho alpha D ribosyl transferase (EC 2.4.2.10), encoded by Flavobacterium_frigidarium_A3_bc50__testmultiplegenomes.RAST.CDS.2408.
- H+ + Orotidylic acid => CO2 + UMP in the cytosol_0. orotidine 5 phosphate carboxy lyase UMP forming (EC 4.1.1.23), encoded by Flavobacterium_frigidarium_A3_bc50__testmultiplegenomes.RAST.CDS.1024.
- H2O + S-Dihydroorotate <=> H+ + N-Carbamoyl-L-aspartate in the cytosol_0. (S)-Dihydroorotate amidohydrolase (EC 3.5.2.3), encoded by Flavobacterium_frigidarium_A3_bc50__testmultiplegenomes.RAST.CDS.2500 or Flavobacterium_frigidarium_A3_bc50__testmultiplegenomes.RAST.CDS.3185.
- H2O + CMP => Phosphate + Cytidine in the cytosol_0. Cytidine-5'-monophosphate phosphohydrolase (EC 3.1.3.5, 3.1.3.91), encoded by Flavobacterium_frigidarium_A3_bc50__testmultiplegenomes.RAST.CDS.418 or (Flavobacterium_frigidarium_A3_bc50__testmultiplegenomes.RAST.CDS.2323 or Flavobacterium_frigidarium_A3_bc50__testmultiplegenomes.RAST.CDS.2324) or Flavobacterium_frigidarium_A3_bc50__testmultiplegenomes.RAST.CDS.573.
- GTP + Cytidine => GDP + CMP + H+ in the cytosol_0. GTP:cytidine 5'-phosphotransferase (EC 2.7.1.-, 2.7.1.48), encoded by Flavobacterium_frigidarium_A3_bc50__testmultiplegenomes.RAST.CDS.2758.
- ATP + Cytidine => ADP + CMP + H+ in the cytosol_0. ATP:cytidine 5'-phosphotransferase (EC 2.7.1.-, 2.7.1.213, 2.7.1.48), encoded by Flavobacterium_frigidarium_A3_bc50__testmultiplegenomes.RAST.CDS.2758.
- UTP + Cytidine => UDP + CMP + H+ in the cytosol_0. UTP:cytidine 5'-phosphotransferase (EC 2.7.1.48), encoded by Flavobacterium_frigidarium_A3_bc50__testmultiplegenomes.RAST.CDS.2758.
- H2O + H+ + Cytidine => NH3 + Uridine in the cytosol_0. Cytidine aminohydrolase (EC 3.5.4.5), encoded by Flavobacterium_frigidarium_A3_bc50__testmultiplegenomes.RAST.CDS.667.
- H2O + 2 ATP + L-Glutamine + H2CO3 => 2 ADP + Phosphate + L-Glutamate + 2 H+ + Carbamoylphosphate in the cytosol_0. hydrogen carbonate L glutamine amido ligase ADP forming carbamate phosphorylating (EC 6.3.5.5), encoded by Flavobacterium_frigidarium_A3_bc50__testmultiplegenomes.RAST.CDS.750 and Flavobacterium_frigidarium_A3_bc50__testmultiplegenomes.RAST.CDS.933.
- L-Aspartate + Carbamoylphosphate => Phosphate + H+ + N-Carbamoyl-L-aspartate in the cytosol_0. Carbamoyl-phosphate:L-aspartate carbamoyltransferase (EC 2.1.3.2), encoded by Flavobacterium_frigidarium_A3_bc50__testmultiplegenomes.RAST.CDS.1990.
- ATP + UDP <=> ADP + UTP in the cytosol_0. ATP UDP phosphotransferase (EC 2.7.4.6), encoded by Flavobacterium_frigidarium_A3_bc50__testmultiplegenomes.RAST.CDS.1073.
- H2O + UTP => PPi + 2 H+ + UMP in the cytosol_0. Uridine triphosphate pyrophosphohydrolase (EC 3.6.1.19, 3.6.1.8), encoded by Flavobacterium_frigidarium_A3_bc50__testmultiplegenomes.RAST.CDS.2438.
- H2O + ATP + L-Glutamine + UTP => ADP + Phosphate + L-Glutamate + CTP + 2 H+ in the cytosol_0. UTP L glutamine amido ligase ADP forming (EC 6.3.4.2), encoded by Flavobacterium_frigidarium_A3_bc50__testmultiplegenomes.RAST.CDS.1067.
- ATP + NH3 + UTP => ADP + Phosphate + CTP + 2 H+ in the cytosol_0. UTP:ammonia ligase(ADP-forming) (EC 6.3.4.2), encoded by Flavobacterium_frigidarium_A3_bc50__testmultiplegenomes.RAST.CDS.1067.

Genes: Flavobacterium_frigidarium_A3_bc50__testmultiplegenomes.RAST.CDS.1973, Flavobacterium_frigidarium_A3_bc50__testmultiplegenomes.RAST.CDS.1073, Flavobacterium_frigidarium_A3_bc50__testmultiplegenomes.RAST.CDS.2758, Flavobacterium_frigidarium_A3_bc50__testmultiplegenomes.RAST.CDS.573, Flavobacterium_frigidarium_A3_bc50__testmultiplegenomes.RAST.CDS.2323, Flavobacterium_frigidarium_A3_bc50__testmultiplegenomes.RAST.CDS.2324, Flavobacterium_frigidarium_A3_bc50__testmultiplegenomes.RAST.CDS.418, Flavobacterium_frigidarium_A3_bc50__testmultiplegenomes.RAST.CDS.1024, Flavobacterium_frigidarium_A3_bc50__testmultiplegenomes.RAST.CDS.3148, Flavobacterium_frigidarium_A3_bc50__testmultiplegenomes.RAST.CDS.2408, Flavobacterium_frigidarium_A3_bc50__testmultiplegenomes.RAST.CDS.2500, Flavobacterium_frigidarium_A3_bc50__testmultiplegenomes.RAST.CDS.3185, Flavobacterium_frigidarium_A3_bc50__testmultiplegenomes.RAST.CDS.2438, Flavobacterium_frigidarium_A3_bc50__testmultiplegenomes.RAST.CDS.3211, Flavobacterium_frigidarium_A3_bc50__testmultiplegenomes.RAST.CDS.142, Flavobacterium_frigidarium_A3_bc50__testmultiplegenomes.RAST.CDS.1991, Flavobacterium_frigidarium_A3_bc50__testmultiplegenomes.RAST.CDS.1067, Flavobacterium_frigidarium_A3_bc50__testmultiplegenomes.RAST.CDS.1990, Flavobacterium_frigidarium_A3_bc50__testmultiplegenomes.RAST.CDS.750, Flavobacterium_frigidarium_A3_bc50__testmultiplegenomes.RAST.CDS.933, Flavobacterium_frigidarium_A3_bc50__testmultiplegenomes.RAST.CDS.667, Flavobacterium_frigidarium_A3_bc50__testmultiplegenomes.RAST.CDS.3142, Flavobacterium_frigidarium_A3_bc50__testmultiplegenomes.RAST.CDS.3141, Flavobacterium_frigidarium_A3_bc50__testmultiplegenomes.RAST.CDS.3198, Flavobacterium_frigidarium_A3_bc50__testmultiplegenomes.RAST.CDS.1903, Flavobacterium_frigidarium_A3_bc50__testmultiplegenomes.RAST.CDS.859, Flavobacterium_frigidarium_A3_bc50__testmultiplegenomes.RAST.CDS.119, Flavobacterium_frigidarium_A3_bc50__testmultiplegenomes.RAST.CDS.885, Flavobacterium_frigidarium_A3_bc50__testmultiplegenomes.RAST.CDS.2396, Flavobacterium_frigidarium_A3_bc50__testmultiplegenomes.RAST.CDS.3158, Flavobacterium_frigidarium_A3_bc50__testmultiplegenomes.RAST.CDS.622, Flavobacterium_frigidarium_A3_bc50__testmultiplegenomes.RAST.CDS.596